Nucleotide excision repair - Methanothrix thermoacetophila
KEGG pathway mtp03420
Organism: Methanothrix thermoacetophila (Prokaryotes > Archaea > Methanobacteriota > Methanothrix)
Genes are placed on KEGG's reference pathway by orthology. The organism may not use every step.
Class: Genetic Information Processing > Replication and repair

Genes
- Mthe_1672: helicase c2 [K10844; EC 5.6.2.3]
- Mthe_0886: nucleic acid binding, OB-fold, tRNA/helicase-type [K07466]
- Mthe_1027: monomeric archaeal DNA polymerase sliding clamp [K04802]
- Mthe_0844: DNA ligase I, ATP-dependent Dnl1 [K10747; EC 6.5.1.1, 6.5.1.6, 6.5.1.7]
